MTRF1: predicted functional interactions
Reactome functional interaction network. Organism: Homo sapiens.

- MTRF1 has a predicted functional interaction (classifier score) with GFM1 (0.90), MRPL12 (0.90), MRPL18 (0.89), MRPL28 (0.90), MRPL37 (0.90), MRPL41 (0.90), MRPL43 (0.89), MRPS11 (0.90), MRPS5 (0.92), MTIF2 (0.89), MTRF1L (0.96).